ZNF433: predicted functional interactions
Reactome functional interaction network. Organism: Homo sapiens.

ZNF433 has a predicted functional interaction (classifier score) with KLF13 (0.91), KLF3 (0.89), MZF1 (0.88), SCRT1 (0.88), SNAI3 (0.88), SP7 (0.89), ZBTB11 (0.91), ZBTB22 (0.89), ZBTB24 (0.89), ZBTB40 (0.89), ZBTB47 (0.89), ZFAT (0.88), ZFP2 (0.89), ZFP3 (0.88), ZFP41 (0.89), ZFP57 (0.89), ZFP69 (0.89), ZFP69B (0.89), ZFP82 (0.88), ZFP92 (0.93), ZFY (0.89), ZIK1 (0.89), ZIM3 (0.88), ZKSCAN7 (0.91), ZNF10 (0.89), ZNF100 (0.91), ZNF114 (0.91), ZNF124 (0.89), ZNF132 (0.88), ZNF141 (0.92), ZNF142 (0.91), ZNF154 (0.88), ZNF155 (0.88), ZNF157 (0.88), ZNF160 (0.91), ZNF169 (0.91), ZNF17 (0.91), ZNF175 (0.92), ZNF180 (0.89), ZNF181 (0.89), ZNF182 (0.88), ZNF19 (0.88), ZNF2 (0.88), ZNF20 (0.90), ZNF214 (0.88), ZNF221 (0.91), ZNF222 (0.89), ZNF223 (0.91), ZNF225 (0.89), ZNF230 (0.89), ZNF233 (0.91), ZNF235 (0.88), ZNF248 (0.89), ZNF25 (0.91), ZNF251 (0.88), ZNF256 (0.89), ZNF26 (0.89), ZNF260 (0.89), ZNF264 (0.89), ZNF266 (0.89), ZNF273 (0.89), ZNF276 (0.89), ZNF28 (0.88), ZNF284 (0.89), ZNF285 (0.89), ZNF3 (0.88), ZNF30 (0.88), ZNF300 (0.91), ZNF302 (0.89), ZNF304 (0.91), ZNF317 (0.89), ZNF320 (0.89), ZNF324 (0.91), ZNF324B (0.89), ZNF333 (0.91), ZNF337 (0.89), ZNF34 (0.91), ZNF341 (0.91), ZNF343 (0.89), ZNF347 (0.91), ZNF35 (0.88), ZNF354A (0.88), ZNF354C (0.88), ZNF358 (0.91), ZNF382 (0.89), ZNF383 (0.88), ZNF397 (0.89), ZNF398 (0.89), ZNF404 (0.91), ZNF408 (0.89), ZNF41 (0.88), ZNF415 (0.89), ZNF416 (0.91), ZNF417 (0.91), ZNF418 (0.89), ZNF419 (0.89), ZNF420 (0.89), ZNF425 (0.91), ZNF426 (0.89), ZNF430 (0.89), ZNF431 (0.88), ZNF436 (0.89), ZNF439 (0.89), ZNF44 (0.88), ZNF440 (0.93), ZNF449 (0.89), ZNF45 (0.88), ZNF454 (0.88), ZNF460 (0.91), ZNF461 (0.88), ZNF467 (0.89), ZNF468 (0.89), ZNF473 (0.89), ZNF479 (0.89), ZNF48 (0.89), ZNF480 (0.88), ZNF483 (0.88), ZNF485 (0.89), ZNF486 (0.91), ZNF490 (0.91), ZNF491 (0.92), ZNF492 (0.89), ZNF497 (0.89), ZNF502 (0.91), ZNF506 (0.89), ZNF510 (0.89), ZNF514 (0.88), ZNF517 (0.89), ZNF519 (0.89), ZNF524 (0.89), ZNF527 (0.89), ZNF528 (0.88), ZNF529 (0.89), ZNF530 (0.89), ZNF534 (0.88), ZNF540 (0.88), ZNF543 (0.89), ZNF544 (0.89), ZNF547 (0.91), ZNF548 (0.91), ZNF549 (0.91), ZNF550 (0.91), ZNF551 (0.89), ZNF552 (0.89), ZNF554 (0.91), ZNF555 (0.92), ZNF556 (0.91), ZNF557 (0.89), ZNF558 (0.89), ZNF559 (0.89).
ZNF433 has a predicted functional interaction (classifier score) with ZNF560 (0.89), ZNF561 (0.91), ZNF562 (0.91), ZNF564 (0.89), ZNF566 (0.91), ZNF569 (0.89), ZNF57 (0.89), ZNF570 (0.89), ZNF571 (0.88), ZNF574 (0.89), ZNF575 (0.89), ZNF577 (0.88), ZNF578 (0.89), ZNF582 (0.91), ZNF583 (0.91), ZNF584 (0.91), ZNF586 (0.88), ZNF587 (0.89), ZNF596 (0.91), ZNF597 (0.89), ZNF599 (0.91), ZNF607 (0.89), ZNF610 (0.91), ZNF611 (0.88), ZNF613 (0.89), ZNF614 (0.91), ZNF619 (0.89), ZNF620 (0.89), ZNF624 (0.89), ZNF626 (0.91), ZNF627 (0.88), ZNF630 (0.88), ZNF646 (0.91), ZNF648 (0.89), ZNF653 (0.89), ZNF660 (0.89), ZNF664 (0.91), ZNF669 (0.89), ZNF670 (0.91), ZNF671 (0.88), ZNF674 (0.89), ZNF676 (0.89), ZNF677 (0.88), ZNF679 (0.91), ZNF680 (0.89), ZNF682 (0.91), ZNF683 (0.89), ZNF684 (0.91), ZNF687 (0.89), ZNF688 (0.89), ZNF689 (0.91), ZNF69 (0.89), ZNF692 (0.89), ZNF699 (0.89), ZNF70 (0.89), ZNF700 (0.89), ZNF701 (0.91), ZNF705A (0.89), ZNF705G (0.89), ZNF707 (0.89), ZNF708 (0.89), ZNF713 (0.91), ZNF714 (0.89), ZNF716 (0.89), ZNF718 (0.89), ZNF730 (0.89), ZNF732 (0.89), ZNF736 (0.89), ZNF737 (0.89), ZNF749 (0.89), ZNF75A (0.91), ZNF761 (0.89), ZNF764 (0.91), ZNF765 (0.91), ZNF766 (0.91), ZNF77 (0.91), ZNF771 (0.89), ZNF772 (0.89), ZNF773 (0.91), ZNF774 (0.91), ZNF775 (0.91), ZNF776 (0.89), ZNF777 (0.91), ZNF778 (0.91), ZNF784 (0.89), ZNF785 (0.89), ZNF79 (0.91), ZNF791 (0.90), ZNF792 (0.91), ZNF793 (0.89), ZNF8 (0.88), ZNF80 (0.91), ZNF805 (0.89), ZNF81 (0.88), ZNF813 (0.89), ZNF83 (0.89), ZNF837 (0.89), ZNF844 (0.90), ZNF846 (0.89), ZNF85 (0.88), ZNF860 (0.89), ZNF875 (0.88), ZNF891 (0.89), ZNF90 (0.88), ZNF92 (0.88), ZNF98 (0.89).